One subsystem of 2582419.3 (emmamglass/ProbioticsAndWomensHealth), a genome-scale metabolic model of Dialister hominis: 3 reactions and 4 genes.
The model file names no subsystems; reactions are grouped by the subsystem or pathway that their identifiers have in BiGG, VMH, KEGG or MetaCyc, so a group may be only a fragment of its pathway.
The model names genes by KEGG entries, such as srat:FY406_09780. These are probably homologs, not this organism's own genes.

1. 2-phenyl-1,3-propanediol monocarbamate:NAD+ oxidoreductase, EC 1.1.1.1
   2-Phenyl-1,3-propanediol monocarbamate + NAD <-> 3-Carbamoyl-2-phenylpropionaldehyde + NADH + H+  (cytosol)
   Genes: srat:FY406_09780 or dho:Dia5BBH33_05480 or lol:LACOL_1047 or dho:Dia5BBH33_05430

2. 4-hydroxy-5-phenyltetrahydro-1,3-oxazin-2-one:NAD+ oxidoreductase, EC 1.1.1.1
   4-Hydroxy-5-phenyltetrahydro-1,3-oxazin-2-one + NAD -> 5-Phenyl-1,3-oxazinane-2,4-dione + NADH + H+  (cytosol)
   Genes: srat:FY406_09780 or dho:Dia5BBH33_05480 or lol:LACOL_1047 or dho:Dia5BBH33_05430

3. alcophosphamide:NAD+ oxidoreductase, EC 1.1.1.1
   Aldophosphamide + NADH + H+ <-> Alcophosphamide + NAD  (cytosol)
   Genes: srat:FY406_09780 or dho:Dia5BBH33_05480 or lol:LACOL_1047 or dho:Dia5BBH33_05430

Subsystem: Drug metabolism - cytochrome P450